CDP-diacylglycerol biosynthesis in Mycobacterium terramassiliense

Class: Phospholipid metabolism. Proteins placed by automatic annotation (unreviewed entries).

Sub-pathway: CDP-diacylglycerol from sn-glycerol 3-phosphate
Step 3 of 3: phosphatidate cytidylyltransferase (EC 2.7.7.41). Genes: MTAB308_995 (A0A2U3N7W7)
  a 1,2-diacyl-sn-glycero-3-phosphate + CTP + H(+) = a CDP-1,2-diacyl-sn-glycerol + diphosphate [RHEA:16229]
